Organism: Vaccinium macrocarpon
Source: MapMan bin assignment (PLAZA 5.0)

Protein factor (1):
vmacro14486

Protein factor (1):
vmacro18683

MapMan bin: DNA damage response > homologous recombination repair (HR) > single-strand annealing (SSA) pathway
Identifier: 14.3.8
Parent bin: DNA damage response > homologous recombination repair (HR)
Child terms with annotated genes: DNA damage response > homologous recombination repair (HR) > single-strand annealing (SSA) pathway > protein factor (RAD51B) (1); DNA damage response > homologous recombination repair (HR) > single-strand annealing (SSA) pathway > protein factor (XRCC2) (1)
